# Cell cycle organisation > mitosis and meiosis > meiotic recombination > meiotic double strand break processing

Organism: Glycine max
Source: MapMan bin assignment (PLAZA 5.0)

Cell cycle organisation > mitosis and meiosis > meiotic recombination > meiotic double strand break processing > MRE11-RAD50-NBS1 (MRN) complex (4):
- LOC100783205 (nijmegen breakage syndrome 1 protein)
- LOC100789459 (nijmegen breakage syndrome 1 protein)
- LOC100801335 (double-strand break repair protein MRE11)
- LOC100818545 (DNA repair protein RAD50)

Cell cycle organisation > mitosis and meiosis > meiotic recombination > meiotic double strand break processing > regulatory protein for RAD50 nuclear import (PHS1) (2):
Glyma.08G283200, LOC102665869

Cell cycle organisation > mitosis and meiosis > meiotic recombination > meiotic double strand break processing > ssDNA endonuclease (COM1/SAE2) (2):
- LOC100797086 (protein gamma response 1)
- LOC100801184 (protein gamma response 1)

Identifier: 13.3.5.3
Parent bin: Cell cycle organisation > mitosis and meiosis > meiotic recombination
Child terms with annotated genes: Cell cycle organisation > mitosis and meiosis > meiotic recombination > meiotic double strand break processing > MRE11-RAD50-NBS1 (MRN) complex (4); Cell cycle organisation > mitosis and meiosis > meiotic recombination > meiotic double strand break processing > regulatory protein for RAD50 nuclear import (PHS1) (2); Cell cycle organisation > mitosis and meiosis > meiotic recombination > meiotic double strand break processing > ssDNA endonuclease (COM1/SAE2) (2)
